MapMan bin: Amino acid metabolism > biosynthesis > aspartate family > aspartate-derived amino acids > lysine > diaminopimelate decarboxylase
Species: Brassica rapa
Database: MapMan bin assignment (PLAZA 5.0)
Identifier: 4.1.2.2.3.5
Parent bin: Amino acid metabolism > biosynthesis > aspartate family > aspartate-derived amino acids > lysine

Genes assigned to this bin (2):
- BraA10t44652Z
- BraA03t09864Z
